Organism: Stratiformator vulcanicus. Proteins placed by automatic annotation (unreviewed entries).

Sub-pathway: GDP-L-fucose from GDP-alpha-D-mannose
Step 2 of 2: GDP-L-fucose synthase (EC 1.1.1.271). Genes: fcl_1 (Pan189_03470, A0A517QWE5), fcl_2 (Pan189_42990, A0A517R7L9)
  GDP-beta-L-fucose + NADP(+) = GDP-4-dehydro-alpha-D-rhamnose + NADPH + H(+) [RHEA:18885]

Pathway: GDP-L-fucose biosynthesis via de novo pathway (nucleotide-sugar biosynthesis) in Stratiformator vulcanicus.
